Glycosaminoglycan biosynthesis - chondroitin sulfate / dermatan sulfate - Alligator mississippiensis (American alligator)
KEGG pathway amj00532
Organism: Alligator mississippiensis (American alligator) (Eukaryotes > Animals > Reptiles > Crocodylia)
Derived from the reference map by orthology, which does not show that the pathway is active here.
Class: Metabolism > Glycan biosynthesis and metabolism

Glycosaminoglycan biosynthesis, linkage tetrasaccharide (module M00057, complete in this genome):
Step 1: [Protein]-L-serine => (Xyl)1 (Ser)1. UDP-D-xylose + [Protein]-L-serine <=> UDP + G00154 (R05925, EC 2.4.2.26). Catalysed by protein xylosyltransferase: XYLT1 (102573706), XYLT2 (106737159).
Step 2: (Xyl)1 (Ser)1 => (Gal)1 (Xyl)1 (Ser)1. UDP-D-galactose + G00154 <=> UDP + G00155 (R05926, EC 2.4.1.133). Catalysed by xylosylprotein 4-beta-galactosyltransferase: B4GALT7 (102571339).
Step 3: (Gal)1 (Xyl)1 (Ser)1 => (Gal)2 (Xyl)1 (Ser)1. UDP-D-galactose + G00155 <=> UDP + G00156 (R05927, EC 2.4.1.134). Catalysed by galactosylxylosylprotein 3-beta-galactosyltransferase: B3GALT6 (102571760).
Step 4: (Gal)2 (Xyl)1 (Ser)1 => (Gal)2 (GlcA)1 (Xyl)1 (Ser)1. UDP-D-glucuronate + G00156 <=> UDP + G00157 (R05928, EC 2.4.1.135). Catalysed by galactosylgalactosylxylosylprotein 3-beta-glucuronosyltransferase 3: B3GAT3 (102563043).

Glycosaminoglycan biosynthesis, chondroitin sulfate backbone (module M00058, complete in this genome):
Step 1: (Gal)2 (GlcA)1 (Xyl)1 (Ser)1 => (Gal)2 (GalNAc)1 (GlcA)1 (Xyl)1 (Ser)1. UDP-N-acetyl-D-galactosamine + G00157 <=> UDP + G00158 (R05929, EC 2.4.1.174). Catalysed by chondroitin sulfate N-acetylgalactosaminyltransferase 1/2: CSGALNACT2 (102562660), CSGALNACT1 (106736723).
Step 2: (Gal)2 (GalNAc)1 (GlcA)1 (Xyl)1 (Ser)1 => (Gal)2 (GalNAc)1 (GlcA)2 (Xyl)1 (Ser)1. UDP-D-glucuronate + G00158 <=> UDP + G00159 (R05931, EC 2.4.1.226). Catalysed by chondroitin polymerizing factor: CHPF (102572696); chondroitin polymerizing factor 2: CHPF2 (102576552); chondroitin sulfate synthase: CHSY1 (102562491), CHSY3 (102566190).
Step 3: (Gal)2 (GalNAc)1 (GlcA)2 (Xyl)1 (Ser)1 => (Gal)2 (GalNAc)2 (GlcA)2 (Xyl)1 (Ser)1. UDP-N-acetyl-D-galactosamine + G00159 <=> UDP + G00160 (R05932, EC 2.4.1.175). Catalysed by chondroitin polymerizing factor: CHPF; chondroitin sulfate synthase: CHSY1, CHSY3.

Further reactions:
Chondroitin <=> Dermatan (R04104, EC 5.1.3.19). Catalysed by chondroitin-glucuronate 5-epimerase: DSE (102565708), DSEL (102570852).

Other genes on the map:
CHST11 (102564297): chondroitin 4-sulfotransferase 11 [K01017; EC 2.8.2.5]
CHST3 (102571152): chondroitin 6-sulfotransferase 3 [K01020; EC 2.8.2.17]
UST (102558345): dermatan/chondrotin sulfate uronyl 2-O-sulfotransferase UST [K03193; EC 2.8.2.-]
CHST12 (102565939): chondroitin 4-sulfotransferase 12 [K04742; EC 2.8.2.5]
CHST7 (102564934): chondroitin 6-sulfotransferase 7 [K04743; EC 2.8.2.17]
CHST13 (102574132): chondroitin 4-sulfotransferase 13 [K07779; EC 2.8.2.5]
CHST14 (102567038): dermatan 4-sulfotransferase 1 [K08105; EC 2.8.2.35]
CHST15 (102565249): N-acetylgalactosamine 4-sulfate 6-O-sulfotransferase [K08106; EC 2.8.2.33]

Modules complete in this genome:
Glycosaminoglycan biosynthesis, linkage tetrasaccharide (M00057)
Glycosaminoglycan biosynthesis, chondroitin sulfate backbone (M00058)
